# RNA processing > RNA homeostasis > Exosome complex > associated co-factor activities > SUPERKILLER (SKI) regulation complex

Organism: Manihot esculenta
Source: MapMan bin assignment (MapMan store resource 540)

RNA processing > RNA homeostasis > Exosome complex > associated co-factor activities > SUPERKILLER (SKI) regulation complex > RNA helicase component SKI2 (1):
LOC110617278

RNA processing > RNA homeostasis > Exosome complex > associated co-factor activities > SUPERKILLER (SKI) regulation complex > component SKI3 (2):
manes.18g000300, manes.18g000400

RNA processing > RNA homeostasis > Exosome complex > associated co-factor activities > SUPERKILLER (SKI) regulation complex > component SKI8/VIP3 (1):
LOC110604221

RNA processing > RNA homeostasis > Exosome complex > associated co-factor activities > SUPERKILLER (SKI) regulation complex > associated EXO9 interaction GTPase (SKI7) (1):
- LOC110611818 (HBS1-like protein)

Identifier: 16.4.2.2.6
Parent bin: RNA processing > RNA homeostasis > Exosome complex > associated co-factor activities
Child terms with annotated genes: RNA processing > RNA homeostasis > Exosome complex > associated co-factor activities > SUPERKILLER (SKI) regulation complex > RNA helicase component SKI2 (1); RNA processing > RNA homeostasis > Exosome complex > associated co-factor activities > SUPERKILLER (SKI) regulation complex > component SKI3 (2); RNA processing > RNA homeostasis > Exosome complex > associated co-factor activities > SUPERKILLER (SKI) regulation complex > component SKI8/VIP3 (1); RNA processing > RNA homeostasis > Exosome complex > associated co-factor activities > SUPERKILLER (SKI) regulation complex > associated EXO9 interaction GTPase (SKI7) (1)
